# Mycolic acid biosynthesis - Parvicella tangerina
KEGG pathway ptan00074
Organism: Parvicella tangerina (Prokaryotes > Bacteria > Bacteroidota > Parvicella)
Projected from a reference pathway through KEGG orthologs, so not all of it need apply to this organism.
Only part of this genome's gene assignments is listed here.
Class: Metabolism > Lipid metabolism

Reactions:
* Malonyl-CoA + Acyl-carrier protein => Malonyl-[acyl-carrier protein]. Malonyl-CoA + Acyl-carrier protein <=> CoA + Malonyl-[acyl-carrier protein] (R01626, EC 2.3.1.39). Catalysed by [acyl-carrier-protein] S-malonyltransferase: fabD (CRYO30217_00918).
